Lipoprotein biosynthesis (diacylglyceryl transfer) in Allobranchiibius huperziae

Class: Protein modification. Proteins placed by automatic annotation (unreviewed entries).

Member: phosphatidylglycerol--prolipoprotein diacylglyceryl transferase (EC 2.5.1.145). Genes: lgt (HNR15_001474, A0A853DI79)
  L-cysteinyl-[prolipoprotein] + a 1,2-diacyl-sn-glycero-3-phospho-(1'-sn-glycerol) = an S-1,2-diacyl-sn-glyceryl-L-cysteinyl-[prolipoprotein] + sn-glycerol 1-phosphate + H(+) [RHEA:56712]
